Butanoate metabolism in Croceibacter atlanticus HTCC2559
Subsystem of EMBL GEMs Croceibacter atlanticus HTCC2559, a genome-scale metabolic model of Croceibacter atlanticus HTCC2559. It holds 3 reactions and 3 genes.
The model file names no subsystems; reactions are grouped by the subsystem or pathway that their identifiers have in BiGG, VMH, KEGG or MetaCyc, so a group may be only a fragment of its pathway.

1. Acetoin dehydrogenase (ACTD), EC 1.1.1.303
   NAD+ + R Acetoin → H+ + NADH + Diacetyl  (cytosol)
   Genes: CA2559_RS11325

2. Acetoin dehydrogenase (ACTDa)
   NADP+ + R Acetoin → H+ + NADPH + Diacetyl  (cytosol)
   Genes: CA2559_RS11325

3. HCO3 equilibration reaction (HCO3E), EC 4.2.1.1
   CO2 + H2O ⇌ H+ + Bicarbonate  (cytosol)
   Genes: CA2559_RS02130 or WP_013187825.1 (can also be spontaneous)

Genes: CA2559_RS11325, CA2559_RS02130, WP_013187825.1